Organism: Selaginella moellendorffii
Source: MapMan bin assignment (PLAZA 5.0)

Component (1):
SMO367G0028

Component (3):
SMO351G0388, SMO236G0067, SMO196G0084

MapMan bin: Protein homeostasis > ubiquitin-proteasome system > ubiquitin-fold protein conjugation > ubiquitin conjugation (ubiquitylation) > polyubiquitination > Ubc13-Uev1 conjugating E2 complex
Identifier: 19.2.2.1.5.1
Parent bin: Protein homeostasis > ubiquitin-proteasome system > ubiquitin-fold protein conjugation > ubiquitin conjugation (ubiquitylation) > polyubiquitination
Child terms with annotated genes: Protein homeostasis > ubiquitin-proteasome system > ubiquitin-fold protein conjugation > ubiquitin conjugation (ubiquitylation) > polyubiquitination > Ubc13-Uev1 conjugating E2 complex > component Ubc13 (1); Protein homeostasis > ubiquitin-proteasome system > ubiquitin-fold protein conjugation > ubiquitin conjugation (ubiquitylation) > polyubiquitination > Ubc13-Uev1 conjugating E2 complex > component Uev1 (3)
